Organism: Tranquillimonas alkanivorans. Proteins placed by automatic annotation (unreviewed entries).

Other members. Genes: acpP (SAMN04488047_10758, A0A1I5QQ57)

Pathway: KDO(2)-lipid A biosynthesis (glycolipid biosynthesis) in Tranquillimonas alkanivorans.
